# Protein homeostasis > ubiquitin-proteasome system > membrane-associated protein degradation > CDC48-NPL4-UFD1 chaperone complex > component NPL4

Organism: Erigeron canadensis
Source: MapMan bin assignment (PLAZA 5.0)

Genes assigned to this bin (1):
- ECA248G1403

Identifier: 19.2.4.1.3
Parent bin: Protein homeostasis > ubiquitin-proteasome system > membrane-associated protein degradation > CDC48-NPL4-UFD1 chaperone complex
